Protein glycosylation in Phytohabitans houttuyneae

Class: Protein modification. Proteins placed by automatic annotation (unreviewed entries).

Other members. Genes: Phou_046520 (A0A6V8K5J0)
